# DNA damage response > nucleotide excision repair (NER) > transcription-coupled nucleotide excision repair (TC-NER) > DNA repair protein (CSA)

Organism: Tripterygium wilfordii
Source: MapMan bin assignment (PLAZA 5.0)

Genes assigned to this bin (1):
- TWI56G0429

Identifier: 14.6.2.1
Parent bin: DNA damage response > nucleotide excision repair (NER) > transcription-coupled nucleotide excision repair (TC-NER)
